Propanoyl-CoA degradation in Sitophilus oryzae

Class: Metabolic intermediate metabolism. Proteins placed by automatic annotation (unreviewed entries).

Sub-pathway: succinyl-CoA from propanoyl-CoA
Step 1 of 3: propionyl-CoA carboxylase (EC 6.4.1.3). Genes: LOC115887617 (A0A6J2YII5)
  propanoyl-CoA + hydrogencarbonate + ATP = (S)-methylmalonyl-CoA + ADP + phosphate + H(+) [RHEA:23720]
